Treponema pallidum subsp. pallidum Grady
========================================

Carbohydrate-active enzymes of this genome, by CAZy family (locus or protein name [GenBank protein]).
Taxonomy ID: 161
Lineage: cellular organisms; Bacteria; Pseudomonadati; Spirochaetota; Spirochaetia; Treponematales; Treponemataceae; Treponema; Treponema pallidum
Glycoside Hydrolases (GH) in 5 proteins; GlycosylTransferases (GT) in 5 proteins; Carbohydrate-Binding Modules (CBM) in 6 proteins

GH23 (2): TPAGR_0623 [QCQ79301.1]; TPAGR_0043 [QCQ78763.1]
GH57 (2): TPAGR_0358 [QCQ79052.1]; TPAGR_0147 [QCQ78865.1]
GH63 (1): TPAGR_0931 [QCQ79594.1]
GT26 (1): TPAGR_0275 (WecG) [QCQ78983.1]
GT28 (1): TPAGR_0523 (MurG) [QCQ79208.1]
GT51 (1): TPAGR_0705 (MrcA) [QCQ79377.1]
GT119 (2): TPAGR_0501 (RodA) [QCQ79188.1]; TPAGR_0387 (FtsW) [QCQ79078.1]
CBM50 (4): TPAGR_0259 [QCQ78968.1]; TPAGR_0706 [QCQ79378.1]; TPAGR_0155 [QCQ78873.1]; TPAGR_0042 [QCQ78762.1]
CBM50+CBM50 (2): TPAGR_0444 [QCQ79134.1]; TPAGR_0864 [QCQ79530.1]